MapMan bin: Protein biosynthesis > translation initiation > Pre-Initiation Complex (PIC) module > eIF3 mRNA-to-PIC binding complex > component eIF3j
Species: Oryza alta
Database: MapMan bin assignment (PLAZA 5.0)
Identifier: 17.4.1.3.10
Parent bin: Protein biosynthesis > translation initiation > Pre-Initiation Complex (PIC) module > eIF3 mRNA-to-PIC binding complex

Genes assigned to this bin (2):
- GWHGAZTO016339
- GWHGAZTO068070
